Organism: Halalkalibacter okhensis. Proteins placed by automatic annotation (unreviewed entries).

Other members. Genes: lspA (LQ50_23295, A0A0B0I6J4)

Pathway: lipoprotein biosynthesis (signal peptide cleavage) (protein modification) in Halalkalibacter okhensis.
